Organism: Zoogloea oleivorans. Proteins placed by automatic annotation (unreviewed entries).

Sub-pathway: 2-hydroxy-2,4-pentadienoate and benzoate from biphenyl
Step 4 of 4: 2,6-dioxo-6-phenylhexa-3-enoate hydrolase (EC 3.7.1.8). Genes: bphD (ETQ85_02560, A0A6C2D664)
  2,6-dioxo-6-phenylhexa-3-enoate + H2O = 2-oxopent-4-enoate + benzoate + H(+) [RHEA:17161]

Pathway: biphenyl degradation (xenobiotic degradation) in Zoogloea oleivorans.
